Porphyrin and chlorophyll metabolism in Aliivibrio sp.
Subsystem of Aliivibrio_sp__S50_bc45__testmultiplegenomes_RAST_fbamodel_SEED_model (TheMEMOLab/SalmonMicrobialGenomeAtlas_SMGA), a genome-scale metabolic model of Aliivibrio sp.. It holds 23 reactions and 15 genes.
The model file names no subsystems; reactions are grouped by the subsystem or pathway that their identifiers have in BiGG, VMH, KEGG or MetaCyc, so a group may be only a fragment of its pathway.

1. Uroporphyrinogen I carboxy-lyase (rxn03384_c0), EC 4.1.1.37
   4 H+ + UroporphyrinogenI -> 4 CO2 + CoproporphyrinogenI  (cytosol_0)
   Genes: Aliivibrio_sp._S50_bc45__testmultiplegenomes.RAST.CDS.369

2. ATP:cob(I)yrinic acid-a,c-diamide Cobeta-adenosyltransferase (rxn03535_c0), EC 2.5.1.17
   ATP + H+ + Cob(I)yrinate diamide -> Triphosphate + Adenosyl cobyrinate diamide  (cytosol_0)
   Genes: Aliivibrio_sp._S50_bc45__testmultiplegenomes.RAST.CDS.3934 or (Aliivibrio_sp._S50_bc45__testmultiplegenomes.RAST.CDS.3788 or Aliivibrio_sp._S50_bc45__testmultiplegenomes.RAST.CDS.2455)

3. adenosylcobyric acid synthase (glutamine-hydrolysing) (rxn03540_c0), EC 6.3.5.10
   4 H2O + 4 ATP + 4 L-Glutamine + Adenosyl cobyrinate diamide -> 4 ADP + 4 Phosphate + 4 L-Glutamate + 4 H+ + Adenosylcobyric acid  (cytosol_0)
   Genes: Aliivibrio_sp._S50_bc45__testmultiplegenomes.RAST.CDS.4032

4. adenosylcobyric acid:(R)-1-aminopropan-2-yl phosphate ligase (rxn04384_c0), EC 6.3.1.10
   ATP + (R)-1-Aminopropan-2-yl phosphate + Adenosylcobyric acid -> ADP + Phosphate + H+ + Adenosyl cobinamide phosphate  (cytosol_0)
   Genes: Aliivibrio_sp._S50_bc45__testmultiplegenomes.RAST.CDS.987

5. Adenosyl cobinamide phosphate guanyltransferase (rxn03537_c0), EC 2.7.7.62
   Adenosyl cobinamide phosphate + GTP -> Adenosylcobinamide-GDP + H+ + PPi  (cytosol_0)
   Genes: unknown gene

6. Adenosylcobalamin 5'-phosphate synthase (rxn03538_c0), EC 2.7.8.26
   alpha-Ribazole + Adenosylcobinamide-GDP -> GMP + Calomide + H+  (cytosol_0)
   Genes: unknown gene

7. adenosylcobyric acid:(R)-1-aminopropan-2-ol ligase (ADP-forming) (rxn05054_c0), EC 6.3.1.10
   ATP + 1-Aminopropan-2-ol + Adenosylcobyric acid -> ADP + Phosphate + H+ + Adenosyl cobinamide  (cytosol_0)
   Genes: Aliivibrio_sp._S50_bc45__testmultiplegenomes.RAST.CDS.987

8. Adenosyl cobinamide kinase (rxn03536_c0), EC 2.7.1.156
   ATP + Adenosyl cobinamide -> ADP + H+ + Adenosyl cobinamide phosphate  (cytosol_0)
   Genes: Aliivibrio_sp._S50_bc45__testmultiplegenomes.RAST.CDS.1702

9. rxn04413 (rxn04413_c0), EC 2.7.1.156
   GTP + Adenosyl cobinamide -> GDP + H+ + Adenosyl cobinamide phosphate  (cytosol_0)
   Genes: Aliivibrio_sp._S50_bc45__testmultiplegenomes.RAST.CDS.1702

10. 5 aminolevulinate hydro lyase adding 5 aminolevulinate and cyclizing porphobilinogen forming (rxn00029_c0), EC 4.2.1.24
   2 5-Aminolevulinate -> 2 H2O + H+ + Porphobilinogen  (cytosol_0)
   Genes: Aliivibrio_sp._S50_bc45__testmultiplegenomes.RAST.CDS.584

11. porphobilinogen 4 2 carboxyethyl 3 carboxymethylpyrrol 2 ylmethyltransferase hydrolysing (rxn00060_c0), EC 2.5.1.61, 4.3.1.8
   H2O + 4 Porphobilinogen -> 4 NH3 + Hydroxymethylbilane  (cytosol_0)
   Genes: Aliivibrio_sp._S50_bc45__testmultiplegenomes.RAST.CDS.596

12. Hydroxymethylbilane hydro-lyase(cyclizing) (rxn02264_c0), EC 4.2.1.75
   Hydroxymethylbilane <-> H2O + UroporphyrinogenIII  (cytosol_0)
   Genes: Aliivibrio_sp._S50_bc45__testmultiplegenomes.RAST.CDS.595

13. Uroporphyrinogen-III carboxy-lyase (rxn02288_c0), EC 4.1.1.37
   4 H+ + UroporphyrinogenIII -> 4 CO2 + CoproporphyrinogenIII  (cytosol_0)
   Genes: Aliivibrio_sp._S50_bc45__testmultiplegenomes.RAST.CDS.369

14. coproporphyrinogen III S adenosyl L methionine oxidoreductasedecarboxylating (rxn04704_c0), EC 1.3.98.3, 1.3.99.22
   2 S-Adenosyl-L-methionine + CoproporphyrinogenIII -> 2 CO2 + 2 L-Methionine + ProtoporphyrinogenIX + 2 5'-Deoxyadenosine  (cytosol_0)
   Genes: Aliivibrio_sp._S50_bc45__testmultiplegenomes.RAST.CDS.609

15. Coproporphyrinogen:oxygen oxidoreductase(decarboxylating) (rxn02303_c0), EC 1.3.3.3
   O2 + 2 H+ + CoproporphyrinogenIII -> 2 H2O + 2 CO2 + ProtoporphyrinogenIX  (cytosol_0)
   Genes: Aliivibrio_sp._S50_bc45__testmultiplegenomes.RAST.CDS.3062

16. S-Adenosyl-L-methionine:uroporphyrin-III C-methyltransferase (rxn02774_c0), EC 1.3.1.76
   NAD + Precorrin 2 <-> NADH + 2 H+ + Sirohydrochlorin  (cytosol_0)
   Genes: Aliivibrio_sp._S50_bc45__testmultiplegenomes.RAST.CDS.2181

17. S-Adenosyl-L-methionine:uroporphyrin-III C-methyltransferase (rxn02056_c0), EC 4.99.1.4
   2 H+ + Siroheme <-> Sirohydrochlorin + Fe2+  (cytosol_0)
   Genes: Aliivibrio_sp._S50_bc45__testmultiplegenomes.RAST.CDS.2181

18. protoheme ferro lyase protoporphyrin forming (rxn00224_c0), EC 4.99.1.1
   Protoporphyrin + Fe2+ <-> Heme + 2 H+  (cytosol_0)
   Genes: Aliivibrio_sp._S50_bc45__testmultiplegenomes.RAST.CDS.1334

19. (S)-4-Amino-5-oxopentanoate 4,5-aminomutase (rxn01629_c0), EC 5.4.3.8
   5-Aminolevulinate <-> L-Glutamate1-semialdehyde  (cytosol_0)
   Genes: Aliivibrio_sp._S50_bc45__testmultiplegenomes.RAST.CDS.981

20. ATP:cobinamide Cobeta-adenosyltransferase (rxn05029_c0), EC 2.5.1.17
   ATP + H+ + Cobinamide -> Triphosphate + Adenosyl cobinamide  (cytosol_0)
   Genes: Aliivibrio_sp._S50_bc45__testmultiplegenomes.RAST.CDS.3934 or (Aliivibrio_sp._S50_bc45__testmultiplegenomes.RAST.CDS.3788 or Aliivibrio_sp._S50_bc45__testmultiplegenomes.RAST.CDS.2455)

21. ATP:cob(I)alamin Co-beta-adenosyltransferase (rxn01084_c0), EC 2.5.1.17
   ATP + Cbl -> Calomide + Triphosphate  (cytosol_0)
   Genes: Aliivibrio_sp._S50_bc45__testmultiplegenomes.RAST.CDS.3934 or (Aliivibrio_sp._S50_bc45__testmultiplegenomes.RAST.CDS.2455 or Aliivibrio_sp._S50_bc45__testmultiplegenomes.RAST.CDS.3788)

22. Nicotinate nucleotide dimethylbenzimidazole phospho D ribosyltransferase (rxn02897_c0), EC 2.4.2.21
   Nicotinate ribonucleotide + Dimethylbenzimidazole -> Niacin + H+ + alpha-Ribazole 5'-phosphate  (cytosol_0)
   Genes: unknown gene

23. alpha-ribazole 5-phosphate phosphatase (rxn03150_c0), EC 3.1.3.73
   alpha-Ribazole 5'-phosphate + H2O -> alpha-Ribazole + Phosphate  (cytosol_0)
   Genes: unknown gene

Genes: Aliivibrio_sp._S50_bc45__testmultiplegenomes.RAST.CDS.1334, Aliivibrio_sp._S50_bc45__testmultiplegenomes.RAST.CDS.369, Aliivibrio_sp._S50_bc45__testmultiplegenomes.RAST.CDS.987, Aliivibrio_sp._S50_bc45__testmultiplegenomes.RAST.CDS.596, Aliivibrio_sp._S50_bc45__testmultiplegenomes.RAST.CDS.595, Aliivibrio_sp._S50_bc45__testmultiplegenomes.RAST.CDS.3934, Aliivibrio_sp._S50_bc45__testmultiplegenomes.RAST.CDS.3788, Aliivibrio_sp._S50_bc45__testmultiplegenomes.RAST.CDS.2455, Aliivibrio_sp._S50_bc45__testmultiplegenomes.RAST.CDS.584, Aliivibrio_sp._S50_bc45__testmultiplegenomes.RAST.CDS.2181, Aliivibrio_sp._S50_bc45__testmultiplegenomes.RAST.CDS.1702, Aliivibrio_sp._S50_bc45__testmultiplegenomes.RAST.CDS.981, Aliivibrio_sp._S50_bc45__testmultiplegenomes.RAST.CDS.4032, Aliivibrio_sp._S50_bc45__testmultiplegenomes.RAST.CDS.609, Aliivibrio_sp._S50_bc45__testmultiplegenomes.RAST.CDS.3062